LPERR08G20460 targets
Leersia perrieri, PlantRegMap

Method: promoter scan with the factor's binding motif, no further support

Genes with the motif in their promoter (264):
LPERR03G04750, LPERR07G14840, LPERR11G07590, LPERR02G21120, LPERR09G11410, LPERR09G12990, LPERR01G33630, LPERR07G20800, LPERR06G05070, LPERR05G07290, LPERR02G16550, LPERR12G03560, LPERR03G18830, LPERR11G06010, LPERR01G04710, LPERR03G19850, EPlLPEG00000000791, LPERR03G29320, LPERR02G04810, LPERR11G15320, LPERR12G05520, LPERR06G19990, LPERR03G01170, LPERR02G03110, LPERR06G04610,
LPERR06G19270, LPERR04G18100, LPERR03G01770, LPERR11G16130, LPERR03G03520, LPERR03G15050, LPERR03G24290, LPERR05G20520, LPERR05G16520, LPERR01G23130, LPERR04G23780, LPERR01G12550, LPERR03G27480, LPERR11G11970, LPERR10G10810, LPERR10G00010, EPlLPEG00000001304, LPERR05G23290, LPERR08G01800, LPERR01G30120, LPERR01G04110, LPERR10G15430, LPERR04G24850, LPERR06G10780, LPERR12G06880,
LPERR02G14610, LPERR08G19400, LPERR06G15390, LPERR05G07980, LPERR07G09020, LPERR11G05920, LPERR08G12070, LPERR11G00640, LPERR10G12290, LPERR07G08160, LPERR11G07710, LPERR11G05700, LPERR01G28340, LPERR02G06420, LPERR04G07650, LPERR03G21400, LPERR07G01930, LPERR02G02150, LPERR01G17730, LPERR11G14710, LPERR04G22230, LPERR09G09610, LPERR12G04370, LPERR06G22380, LPERR03G01600,
MED10, LPERR04G23900, LPERR11G18690, LPERR11G16140, LPERR02G07990, LPERR06G21010, LPERR09G05210, EPlLPEG00000001092, LPERR01G00940, LPERR06G23230, LPERR11G11980, LPERR06G14490, EPlLPEG00000001365, LPERR01G26800, LPERR04G03170, LPERR04G05140, LPERR03G28900, LPERR06G13590, LPERR05G08610, LPERR04G19250, LPERR05G13280, LPERR12G01920, LPERR01G21280, LPERR07G21860, LPERR01G00020,
LPERR07G06890, LPERR11G20270, LPERR02G05530, LPERR12G06550, LPERR02G31230, LPERR03G06200, LPERR12G13890, LPERR12G11990, LPERR09G12650, LPERR07G00780, LPERR06G08740, EPlLPEG00000001381, LPERR10G07320, LPERR04G02240, LPERR02G00370, LPERR09G15120, LPERR02G30580, LPERR03G17240, LPERR05G13330, LPERR02G17820, LPERR08G14930, LPERR06G04430, LPERR11G15400, LPERR05G05940, LPERR03G32220,
LPERR07G00340, EPlLPEG00000001473, LPERR07G08020, LPERR09G06830, LPERR05G04140, LPERR04G04300, LPERR05G06500, LPERR07G01510, LPERR01G28220, LPERR07G20070, LPERR01G18420, LPERR11G08840, LPERR01G24160, LPERR10G06610, LPERR12G14920, LPERR11G01370, LPERR03G32510, LPERR09G02880, LPERR05G05930, LPERR04G15010, LPERR02G16290, LPERR02G10980, LPERR07G05270, LPERR09G01310, LPERR04G08690,
LPERR07G15000, LPERR09G04880, LPERR04G05670, LPERR01G20670, LPERR10G07390, LPERR02G26830, LPERR10G05310, LPERR07G01130, LPERR02G31190, LPERR01G29260, LPERR04G01410, EPlLPEG00000001781, LPERR06G01270, LPERR02G20620, LPERR04G14090, LPERR07G04750, LPERR07G03190, LPERR12G16940, LPERR05G16000, LPERR11G07600, LPERR03G35090, LPERR02G21140, LPERR03G16700, LPERR12G14180, LPERR03G04970,
LPERR12G07560, LPERR06G12060, LPERR01G26070, LPERR06G15330, LPERR02G02360, LPERR12G08750, LPERR12G12690, LPERR02G01000, LPERR02G05680, LPERR07G00350, LPERR06G03400, LPERR06G07990, LPERR01G40240, LPERR05G02270, LPERR06G20730, LPERR11G04780, LPERR01G08950, LPERR11G06940, LPERR05G02000, LPERR02G31260, LPERR12G11070, LPERR08G02620, LPERR07G19660, LPERR11G02540, LPERR11G11230,
EPlLPEG00000001841, LPERR07G09390, LPERR02G11950, LPERR06G12030, LPERR03G08580, LPERR08G03840, LPERR05G08180, LPERR01G12930, LPERR01G12880, LPERR04G23280, LPERR04G24840, LPERR02G25210, LPERR05G05920, LPERR03G22160, LPERR03G29330, LPERR09G05030, LPERR06G19850, LPERR10G12000, LPERR08G06160, LPERR06G14900, LPERR09G05380, EPlLPEG00000001377, LPERR08G05370, LPERR01G22650, LPERR02G19590,
LPERR05G00410, LPERR04G14320, LPERR03G29740, EPlLPEG00000001374, LPERR03G09970, LPERR04G01340, LPERR06G08460, LPERR03G01240, LPERR05G02330, LPERR01G20400, LPERR05G06040, LPERR01G08080, LPERR02G04990, LPERR02G16090, LPERR12G12810, LPERR05G20270, LPERR12G01530, LPERR12G12500, LPERR08G09400, LPERR05G13140, LPERR02G10130, LPERR08G16920, LPERR05G23820, LPERR01G37590, LPERR09G15170,
LPERR06G15990, LPERR04G21860, LPERR03G17070, LPERR02G21180, LPERR04G05880, LPERR10G14800, LPERR02G20500, LPERR07G14980, LPERR11G06500, LPERR11G11170, EPlLPEG00000001665, LPERR08G02250, LPERR07G22480, EPlLPEG00000000607
